Pathway: Integrated stress response (ISR) signaling pathway - Paralichthys olivaceus (Japanese flounder)
KEGG pathway pov04156
Organism: Paralichthys olivaceus (Japanese flounder) (Eukaryotes > Animals > Fishes > other Teleostei)
Derived from the reference map by orthology, which does not show that the pathway is active here.
Class: Cellular Processes > Cell growth and death

Genes:
- eif2s1b (109636059): eukaryotic translation initiation factor 2 subunit 1 [K03237]
- eif2s2 (109630875): eukaryotic translation initiation factor 2 subunit 2 [K03238]
- eif2b1 (109626477): translation initiation factor eIF-2B subunit alpha [K03239]
- eif2b5 (109640488): translation initiation factor eIF-2B subunit epsilon [K03240]
- eif2b3 (109640779): translation initiation factor eIF-2B subunit gamma [K03241]
- eif2s3 (109646709): eukaryotic translation initiation factor 2 subunit 3 isoform X1 [K03242]
- eif2b4 (109635936): translation initiation factor eIF-2B subunit delta [K03680]
- eif2b2 (109636013): translation initiation factor eIF-2B subunit beta [K03754]
- hspa9 (109625741): stress-70 protein, mitochondrial [K04043]
- hspd1 (109641393): 60 kDa heat shock protein, mitochondrial [K04077; EC 5.6.1.7]
- hsp90aa1.1 (109632514): heat shock protein HSP 90-alpha 1 [K04079]
- hsp90aa1.2 (109632540): heat shock protein HSP 90-alpha [K04079]
- hsp90ab1 (109636074): heat shock protein HSP 90-beta [K04079]
- atf4a (109639271): cyclic AMP-dependent transcription factor ATF-4-like [K04374]
- atf4b (109643580): cyclic AMP-dependent transcription factor ATF-4-like [K04374]
- ddit3 (109635636): DNA damage-inducible transcript 3 protein [K04452]
- 109626051: tumor necrosis factor receptor superfamily member 10A/B [K04722]
- hdr (109633911): tumor necrosis factor receptor superfamily member 10A/B [K04722]
- ppp1cc (109633727): serine/threonine-protein phosphatase PP1-gamma catalytic subunit [K06269; EC 3.1.3.16]
- ppp1caa (109634244): serine/threonine-protein phosphatase alpha-2 isoform-like [K06269; EC 3.1.3.16]
- ppp1cb (109636476): serine/threonine-protein phosphatase PP1-beta catalytic subunit [K06269; EC 3.1.3.16]
- 109637688: serine/threonine-protein phosphatase PP1-beta catalytic subunit [K06269; EC 3.1.3.16]
- ppp1cab (109640700): serine/threonine-protein phosphatase alpha-2 isoform-like [K06269; EC 3.1.3.16]
- mtor (109630582): serine/threonine-protein kinase mTOR [K07203; EC 2.7.11.1]
- mtor (109630754): serine/threonine-protein kinase mTOR [K07203; EC 2.7.11.1]
- rptor (109627313): regulatory-associated protein of mTOR [K07204]
- mlst8 (109627007): target of rapamycin complex subunit LST8 [K08266]
- ddit4 (109626629): DNA damage-inducible transcript 4 protein [K08270]
- 109635707: DNA-damage-inducible transcript 4 [K08270]
- 109633346: gamma-aminobutyric acid receptor-associated protein-like 1 [K08341]
- gabarapb (109634940): gamma-aminobutyric acid receptor-associated protein [K08341]
- gabarapl2 (109641639): gamma-aminobutyric acid receptor-associated protein-like 2 [K08341]
- lonp1 (109625362): lon protease homolog, mitochondrial [K08675; EC 3.4.21.53]
- eif2ak3 (109641514): eukaryotic translation initiation factor 2-alpha kinase 3 [K08860; EC 2.7.11.1]
- atf3 (109647432): cyclic AMP-dependent transcription factor ATF-3 [K09032]
- atf5b (109634380): uncharacterized protein LOC109634380 [K09044]
- hspa5 (109626157): 78 kDa glucose-regulated protein [K09490; EC 5.6.1.10]
- telo2 (109626612): telomere length regulation protein TEL2 homolog isoform X1 [K11137]
- akt1s1 (109634335): proline-rich AKT1 substrate 1 [K16184]
- eif2ak1 (109626975): eukaryotic translation initiation factor 2-alpha kinase 1 [K16194; EC 2.7.11.1]
- 109636756: interferon-induced, double-stranded RNA-activated protein kinase-like [K16195; EC 2.7.11.1]
- eif2ak4 (109628135): eIF-2-alpha kinase GCN2 [K16196; EC 2.7.11.1]
- trib3 (109635352): tribbles homolog 2-like [K19518]
- 109631798: growth factor receptor-bound protein 10-like isoform X1 [K20064]
- grb10b (109632221): growth factor receptor-bound protein 10-like isoform X1 [K20064]
- deptor (109632222): DEP domain-containing mTOR-interacting protein isoform X1 [K20402]
- 109645832: DEP domain-containing mTOR-interacting protein-like [K20402]
- tti1 (109630780): TELO2-interacting protein 1 homolog [K20403]
- fgf21 (109626716): fibroblast growth factor 21 [K22429]
- chchd2 (109629975): coiled-coil-helix-coiled-coil-helix domain-containing protein 2 [K22758]
- chchd10 (109627414): coiled-coil-helix-coiled-coil-helix domain-containing protein 10 [K22759]
- oma1 (109625386): metalloendopeptidase OMA1, mitochondrial [K23010; EC 3.4.24.-]
